Organism: Desulfobotulus mexicanus. Proteins placed by automatic annotation (unreviewed entries).

Member: glycine hydroxymethyltransferase (EC 2.1.2.1). Genes: glyA (FIM25_13385, A0A5S5MDG2)
  (6R)-5,10-methylene-5,6,7,8-tetrahydrofolate + glycine + H2O = (6S)-5,6,7,8-tetrahydrofolate + L-serine [RHEA:15481]
Member: methylenetetrahydrofolate reductase (NADH) (EC 1.5.1.54); methylenetetrahydrofolate reductase [NAD(P)H] (EC 1.5.1.20). Genes: metF (FIM25_09125, A0A5S5MFW8)
  (6S)-5-methyl-5,6,7,8-tetrahydrofolate + NAD(+) = (6R)-5,10-methylene-5,6,7,8-tetrahydrofolate + NADH + H(+) [RHEA:19821]
Member: methenyltetrahydrofolate cyclohydrolase (EC 3.5.4.9); methylenetetrahydrofolate dehydrogenase (NADP(+)) (EC 1.5.1.5). Genes: folD (FIM25_16250, A0A5S5MBV4)
  (6R)-5,10-methenyltetrahydrofolate + H2O = (6R)-10-formyltetrahydrofolate + H(+) [RHEA:23700]
  (6R)-5,10-methylene-5,6,7,8-tetrahydrofolate + NADP(+) = (6R)-5,10-methenyltetrahydrofolate + NADPH [RHEA:22812]

Pathway: tetrahydrofolate interconversion (one-carbon metabolism) in Desulfobotulus mexicanus.
